UDP-alpha-D-xylose biosynthesis in Stieleria bergensis

Class: Nucleotide-sugar biosynthesis. Proteins placed by automatic annotation (unreviewed entries).

Other members. Genes: strE_1 (SV7mr_08200, A0A517SQD1), SV7mr_23660 (A0A517SUP4)
